Organism: Salinibacterium amurskyense. Proteins placed by automatic annotation (unreviewed entries).

Sub-pathway: L-histidine from 5-phospho-alpha-D-ribose 1-diphosphate
Step 1 of 9: ATP phosphoribosyltransferase (EC 2.4.2.17). Genes: hisG (CLV85_1542, A0A2M9DA38)
  1-(5-phospho-beta-D-ribosyl)-ATP + diphosphate = 5-phospho-alpha-D-ribose 1-diphosphate + ATP [RHEA:18473]
Step 2 of 9: phosphoribosyl-ATP diphosphatase (EC 3.6.1.31). Genes: hisE (CLV85_1541, A0A2M9D9J8)
  1-(5-phospho-beta-D-ribosyl)-ATP + H2O = 1-(5-phospho-beta-D-ribosyl)-5'-AMP + diphosphate + H(+) [RHEA:22828]
Step 3 of 9: phosphoribosyl-AMP cyclohydrolase (EC 3.5.4.19); phosphoribosyl-ATP diphosphatase (EC 3.6.1.31). Genes: hisI (CLV85_1544, A0A2M9D9D4)
  1-(5-phospho-beta-D-ribosyl)-5'-AMP + H2O = 1-(5-phospho-beta-D-ribosyl)-5-[(5-phospho-beta-D-ribosylamino)methylideneamino]imidazole-4-carboxamide [RHEA:20049]
  1-(5-phospho-beta-D-ribosyl)-ATP + H2O = 1-(5-phospho-beta-D-ribosyl)-5'-AMP + diphosphate + H(+) [RHEA:22828]
Step 4 of 9: 1-(5-phosphoribosyl)-5-[(5-phosphoribosylamino)methylideneamino]imidazole-4-carboxamide isomerase (EC 5.3.1.16). Genes: hisA (CLV85_2650, A0A2M9D1W2)
  1-(5-phospho-beta-D-ribosyl)-5-[(5-phospho-beta-D-ribosylamino)methylideneamino]imidazole-4-carboxamide = 5-[(5-phospho-1-deoxy-D-ribulos-1-ylimino)methylamino]-1-(5-phospho-beta-D-ribosyl)imidazole-4-carboxamide [RHEA:15469]
Step 5 of 9: imidazole glycerol-phosphate synthase (EC 4.3.2.10). Genes: hisF (CLV85_1543, A0A2M9D9F5)
  5-[(5-phospho-1-deoxy-D-ribulos-1-ylimino)methylamino]-1-(5-phospho-beta-D-ribosyl)imidazole-4-carboxamide + L-glutamine = D-erythro-1-(imidazol-4-yl)glycerol 3-phosphate + 5-amino-1-(5-phospho-beta-D-ribosyl)imidazole-4-carboxamide + L-glutamate + H(+) [RHEA:24793]
Step 5 of 9: imidazole glycerol-phosphate synthase (EC 4.3.2.10); glutaminase (EC 3.5.1.2). Genes: hisH (CLV85_2649, A0A2M9D2A9)
  5-[(5-phospho-1-deoxy-D-ribulos-1-ylimino)methylamino]-1-(5-phospho-beta-D-ribosyl)imidazole-4-carboxamide + L-glutamine = D-erythro-1-(imidazol-4-yl)glycerol 3-phosphate + 5-amino-1-(5-phospho-beta-D-ribosyl)imidazole-4-carboxamide + L-glutamate + H(+) [RHEA:24793]
  L-glutamine + H2O = L-glutamate + NH4(+) [RHEA:15889]
Step 6 of 9: imidazoleglycerol-phosphate dehydratase (EC 4.2.1.19). Genes: hisB (CLV85_2648, A0A2M9D1Y4)
  D-erythro-1-(imidazol-4-yl)glycerol 3-phosphate = 3-(imidazol-4-yl)-2-oxopropyl phosphate + H2O [RHEA:11040]
Step 7 of 9: histidinol-phosphate transaminase (EC 2.6.1.9). Genes: hisC (CLV85_2647, A0A2M9D1X6), hisC (CLV85_0265, A0A2M9D5V2)
  L-histidinol phosphate + 2-oxoglutarate = 3-(imidazol-4-yl)-2-oxopropyl phosphate + L-glutamate [RHEA:23744]
Step 9 of 9: histidinol dehydrogenase (EC 1.1.1.23). Genes: hisD (CLV85_1686, A0A2M9D9T4)
  L-histidinol + 2 NAD(+) + H2O = L-histidine + 2 NADH + 3 H(+) [RHEA:20641]

Pathway: L-histidine biosynthesis (amino-acid biosynthesis) in Salinibacterium amurskyense.
